A/V-type ATP synthase in Candidatus Cloacimonas acidaminovorans Evry

Genome GCF_000146065.2 (Other_Bacteria); 5 of 8 orthologous groups present.

- NtpA, Archaeal/vacuolar-type H+-ATPase catalytic subunit A/Vma1 (COG1155; EC 7.1.2.2): CLOAM_RS05000 (WP_015424782.1, 584 aa)
  ATP + H2O + 4 H(+)(in) = ADP + phosphate + 5 H(+)(out)
- NtpB, Archaeal/vacuolar-type H+-ATPase subunit B/Vma2 (COG1156; EC 7.1.2.2): CLOAM_RS05005 (WP_015424783.1, 440 aa)
  ATP + H2O + 4 H(+)(in) = ADP + phosphate + 5 H(+)(out)
- NtpI, Archaeal/vacuolar-type H+-ATPase subunit I/STV1 (COG1269; EC 7.1.2.2): CLOAM_RS05015 (WP_015424785.1, 595 aa)
  ATP + H2O + 4 H(+)(in) = ADP + phosphate + 5 H(+)(out)
- NtpE, Archaeal/vacuolar-type H+-ATPase subunit E/Vma4 (COG1390; EC 7.1.2.2): CLOAM_RS04990 (WP_015424780.1, 202 aa)
  ATP + H2O + 4 H(+)(in) = ADP + phosphate + 5 H(+)(out)
- NtpD, Archaeal/vacuolar-type H+-ATPase subunit D/Vma8 (COG1394; EC 7.1.2.2): CLOAM_RS05010 (WP_044278954.1, 199 aa)
  ATP + H2O + 4 H(+)(in) = ADP + phosphate + 5 H(+)(out)
Not found in this genome: NtpF (COG1436), NtpC (COG1527), NtpH (COG2811)
